Lipoprotein biosynthesis (diacylglyceryl transfer) in Mesorhizobium muleiense

Class: Protein modification. Proteins placed by automatic annotation (unreviewed entries).

Member: phosphatidylglycerol--prolipoprotein diacylglyceryl transferase (EC 2.5.1.145). Genes: lgt (SAMN05428953_12047, A0A1G9EK79)
  L-cysteinyl-[prolipoprotein] + a 1,2-diacyl-sn-glycero-3-phospho-(1'-sn-glycerol) = an S-1,2-diacyl-sn-glyceryl-L-cysteinyl-[prolipoprotein] + sn-glycerol 1-phosphate + H(+) [RHEA:56712]
